Secondary metabolism > phenolics > flavonoid biosynthesis
Musa acuminata, MapMan bin assignment (PLAZA 5.0)

Identifier: 9.2.2
Parent bin: Secondary metabolism > phenolics
Child terms with annotated genes: Secondary metabolism > phenolics > flavonoid biosynthesis > polyketide/acetate pathway (9); Secondary metabolism > phenolics > flavonoid biosynthesis > anthocyanidins (6); Secondary metabolism > phenolics > flavonoid biosynthesis > chalcones (19); Secondary metabolism > phenolics > flavonoid biosynthesis > flavanones (2); Secondary metabolism > phenolics > flavonoid biosynthesis > flavones (8); Secondary metabolism > phenolics > flavonoid biosynthesis > dihydroflavonols (4); Secondary metabolism > phenolics > flavonoid biosynthesis > flavonols (5); Secondary metabolism > phenolics > flavonoid biosynthesis > flavonol glycosides (5); Secondary metabolism > phenolics > flavonoid biosynthesis > aurones (9); Secondary metabolism > phenolics > flavonoid biosynthesis > isoflavonoids (1)

Secondary metabolism > phenolics > flavonoid biosynthesis > polyketide/acetate pathway (9):
Ma10_g18980, Ma08_g08320, Ma09_g06500, Ma08_g12620, Ma02_g02610, Ma03_g13720, Ma11_g15660, Ma03_g00220, Ma01_g08740

Secondary metabolism > phenolics > flavonoid biosynthesis > anthocyanidins (6):
Ma05_g16480, Ma04_g31060, Ma08_g01380, Ma03_g32330, Ma04_g10620, Ma05_g03850

Secondary metabolism > phenolics > flavonoid biosynthesis > chalcones (19):
Ma06_g09770, Ma05_g16090, Ma03_g01020, Ma10_g20590, Ma10_g20580, Ma10_g20570, Ma10_g20560, Ma10_g20600, Ma06_g10570, Ma02_g16120, Ma04_g20980, Ma06_g09780, Ma06_g17870, Ma10_g12390, Ma03_g23650, Ma02_g24860, Ma10_g12450, Ma05_g32080, Ma06_g12370

Secondary metabolism > phenolics > flavonoid biosynthesis > flavanones (2):
Ma04_g17380, Ma11_g21950

Secondary metabolism > phenolics > flavonoid biosynthesis > flavones (8):
Ma05_g09980, Ma11_g02650, Ma04_g23390, Ma02_g12040, Ma04_g20880, Ma04_g36640, Ma05_g12600, Ma08_g12090

Secondary metabolism > phenolics > flavonoid biosynthesis > dihydroflavonols (4):
Ma02_g04650 Ma03_g31570 Ma07_g17200 Ma08_g08370

Secondary metabolism > phenolics > flavonoid biosynthesis > flavonols (5):
Ma03_g06970 Ma05_g03850 Ma08_g24030 Ma10_g25110 Ma10_g25120

Secondary metabolism > phenolics > flavonoid biosynthesis > flavonol glycosides (5):
Ma07_g16010 Ma06_g05120 Ma03_g10340 Ma10_g23590 Ma03_g04860

Secondary metabolism > phenolics > flavonoid biosynthesis > aurones (9):
Ma06_g31080, Ma07_g03540, Ma07_g03650, Ma08_g09150, Ma08_g09160, Ma08_g09170, Ma08_g09180, Ma08_g34740, Ma10_g20510

Secondary metabolism > phenolics > flavonoid biosynthesis > isoflavonoids (1):
Ma08_g26160
